One subsystem of EMBL GEMs Elizabethkingia anophelis NUHP1, a genome-scale metabolic model of Elizabethkingia anophelis NUHP1: 7 reactions and 8 genes.
The model file names no subsystems; reactions are grouped by the subsystem or pathway that their identifiers have in BiGG, VMH, KEGG or MetaCyc, so a group may be only a fragment of its pathway.

- Isocitrate → Glyoxylate + Succinate in the cytosol. Isocitrate lyase (EC 4.1.3.1), encoded by WP_024564897.1.
- Acetyl-CoA + Glyoxylate + H2O → CoA + H+ + L-Malate in the cytosol. Malate synthase (EC 2.3.3.9), encoded by WP_024564898.1.
- L-Malate + NADP+ → CO2 + NADPH + Pyruvate in the cytosol. Malic enzyme (NADP) (EC 1.1.1.40), encoded by WP_009089006.1.
- H2O + Diphosphate → H+ + 2 Phosphate in the cytosol. Inorganic diphosphatase (EC 3.6.1.1), encoded by WP_009087819.1 or WP_009090093.1 or WP_024564854.1.
- H2O + Inorganic triphosphate → H+ + Phosphate + Diphosphate in the cytosol. Inorganic triphosphatase (EC 3.6.1.25), encoded by WP_009087819.1 or WP_009090093.1.
- CO2 + H2O + Phosphoenolpyruvate → H+ + Oxaloacetate + Phosphate in the cytosol. Phosphoenolpyruvate carboxylase (EC 4.1.1.31), encoded by WP_024564362.1.
- ATP + Oxaloacetate → ADP + CO2 + Phosphoenolpyruvate in the cytosol. Phosphoenolpyruvate carboxykinase (EC 4.1.1.49), encoded by WP_021348614.1.

Genes: WP_024564897.1, WP_024564898.1, WP_009089006.1, WP_009087819.1, WP_009090093.1, WP_024564854.1, WP_024564362.1, WP_021348614.1

Subsystem: Anaplerotic Reactions